Fatty acid synthesis in Parabacteroides merdae ERR1022364 (part 2 of 2)
Subsystem of AGORA2 Parabacteroides merdae ERR1022364, a genome-scale metabolic model of Parabacteroides merdae ERR1022364, version 2.01. It holds 110 reactions and 13 genes.
Reactions are grouped by the subsystem they have in other AGORA2 strains.

- 9-methyl-trans-dec-2-enoyl-ACP + proton + Nicotinamide adenine dinucleotide - reduced -> 9-methyl-decanoyl-ACP + Nicotinamide adenine dinucleotide in the cytoplasm. 9-methyl-trans-dec-2-enoyl-ACPNAD+ oxidoreductase (A-specific) (EC 1.3.1.9), encoded by ERR1022364.contigs.RAST.CDS.3073. MetaNetX MNXR27715.
- 9-methyl-decanoyl-ACP + proton + Malonyl-[acyl-carrier protein] -> 11-methyl-3-oxo-dodecanoyl-ACP + acyl carrier protein + Carbon dioxide in the cytoplasm. 9-methyl-decanoyl-ACPmalonyl-[acyl-carrier-protein] C-acyltransferase (decarboxylating) (EC 2.3.1.41), encoded by ERR1022364.contigs.RAST.CDS.1458 and (ERR1022364.contigs.RAST.CDS.3645 or ERR1022364.contigs.RAST.CDS.97). MetaNetX MNXR47564.
- 11-methyl-3-oxo-dodecanoyl-ACP + proton + Nicotinamide adenine dinucleotide phosphate - reduced <-> 11-methyl-3-hydroxy-dodecanoyl-ACP + Nicotinamide adenine dinucleotide phosphate in the cytoplasm. 11-methyl-3-oxo-dodecanoyl-ACPNADP+ oxidoreductase (EC 1.1.1.100), encoded by ERR1022364.contigs.RAST.CDS.778 or ERR1022364.contigs.RAST.CDS.3086 or ERR1022364.contigs.RAST.CDS.3646 or ERR1022364.contigs.RAST.CDS.3087. MetaNetX MNXR27671.
- 11-methyl-3-hydroxy-dodecanoyl-ACP -> 11-methyl-trans-dodec-2-enoyl-ACP + Water in the cytoplasm. 11-methyl-3-hydroxy-dodecanoyl-ACP hydro-lyase (EC 4.2.1.59), no gene assigned. MetaNetX MNXR27672.
- 11-methyl-trans-dodec-2-enoyl-ACP + proton + Nicotinamide adenine dinucleotide - reduced -> 11-methyl-dodecanoyl-ACP + Nicotinamide adenine dinucleotide in the cytoplasm. 11-methyl-trans-dodec-2-enoyl-ACPNAD+ oxidoreductase (A-specific) (EC 1.3.1.9), encoded by ERR1022364.contigs.RAST.CDS.3073. MetaNetX MNXR27716.
- 2-methylbutanoyl-ACP,2-methylbutyryl-ACP + proton + Malonyl-[acyl-carrier protein] -> 4-methyl-3-oxo-hexanoyl-ACP + acyl carrier protein + Carbon dioxide in the cytoplasm. 4-methyl-3-oxo-hexanoyl-ACPmalonyl-[acyl-carrier-protein] C-acyltransferase (decarboxylating) (EC 2.3.1.41), encoded by (ERR1022364.contigs.RAST.CDS.3645 or ERR1022364.contigs.RAST.CDS.97) and ERR1022364.contigs.RAST.CDS.1458. MetaNetX MNXR47554.
- 4-methyl-3-oxo-hexanoyl-ACP + proton + Nicotinamide adenine dinucleotide phosphate - reduced <-> 4-methyl-3-hydroxy-hexanoyl-ACP + Nicotinamide adenine dinucleotide phosphate in the cytoplasm. 4-methyl-3-oxo-hexanoyl-ACPNADP+ oxidoreductase (EC 1.1.1.100), encoded by ERR1022364.contigs.RAST.CDS.778 or ERR1022364.contigs.RAST.CDS.3086 or ERR1022364.contigs.RAST.CDS.3646 or ERR1022364.contigs.RAST.CDS.3087. MetaNetX MNXR27634.
- 4-methyl-3-hydroxy-hexanoyl-ACP -> 4-methyl-trans-hex-2-enoyl-ACP + Water in the cytoplasm. 4-methyl-3-hydroxy-hexanoyl-ACP hydro-lyase (EC 4.2.1.59), no gene assigned. MetaNetX MNXR27635.
- 4-methyl-trans-hex-2-enoyl-ACP + proton + Nicotinamide adenine dinucleotide - reduced -> 4-methyl-hexanoyl-ACP + Nicotinamide adenine dinucleotide in the cytoplasm. 4-methyl-trans-hex-2-enoyl-ACPNAD+ oxidoreductase (A-specific) (EC 1.3.1.9), encoded by ERR1022364.contigs.RAST.CDS.3073. MetaNetX MNXR27707.
- 4-methyl-hexanoyl-ACP + proton + Malonyl-[acyl-carrier protein] -> 6-methyl-3-oxo-octanoyl-ACP + acyl carrier protein + Carbon dioxide in the cytoplasm. 4-methyl-hexanoyl-ACPmalonyl-[acyl-carrier-protein] C-acyltransferase (decarboxylating) (EC 2.3.1.41), encoded by (ERR1022364.contigs.RAST.CDS.3645 or ERR1022364.contigs.RAST.CDS.97) and ERR1022364.contigs.RAST.CDS.1458. MetaNetX MNXR47555.
- 6-methyl-3-oxo-octanoyl-ACP + proton + Nicotinamide adenine dinucleotide phosphate - reduced <-> 6-methyl-3-hydroxy-octanoyl-ACP + Nicotinamide adenine dinucleotide phosphate in the cytoplasm. 6-methyl-3-oxo-octanoyl-ACPNADP+ oxidoreductase (EC 1.1.1.100), encoded by ERR1022364.contigs.RAST.CDS.3086 or ERR1022364.contigs.RAST.CDS.778 or ERR1022364.contigs.RAST.CDS.3087 or ERR1022364.contigs.RAST.CDS.3646. MetaNetX MNXR27638.
- 6-methyl-3-hydroxy-octanoyl-ACP -> 6-methyl-trans-oct-2-enoyl-ACP + Water in the cytoplasm. 6-methyl-3-hydroxy-octanoyl-ACP hydro-lyase (EC 4.2.1.59), no gene assigned. MetaNetX MNXR27639.
- 6-methyl-trans-oct-2-enoyl-ACP + proton + Nicotinamide adenine dinucleotide - reduced -> 6-methyl-octanoyl-ACP + Nicotinamide adenine dinucleotide in the cytoplasm. 6-methyl-trans-oct-2-enoyl-ACPNAD+ oxidoreductase (A-specific) (EC 1.3.1.9), encoded by ERR1022364.contigs.RAST.CDS.3073. MetaNetX MNXR27708.
- 6-methyl-octanoyl-ACP + proton + Malonyl-[acyl-carrier protein] -> 8-methyl-3-oxo-decanoyl-ACP + acyl carrier protein + Carbon dioxide in the cytoplasm. 6-methyl-octanoyl-ACPmalonyl-[acyl-carrier-protein] C-acyltransferase (decarboxylating) (EC 2.3.1.41), encoded by ERR1022364.contigs.RAST.CDS.1458 and (ERR1022364.contigs.RAST.CDS.3645 or ERR1022364.contigs.RAST.CDS.97). MetaNetX MNXR47556.
- 8-methyl-3-oxo-decanoyl-ACP + proton + Nicotinamide adenine dinucleotide phosphate - reduced <-> 8-methyl-3-hydroxy-decanoyl-ACP + Nicotinamide adenine dinucleotide phosphate in the cytoplasm. 8-methyl-3-oxo-decanoyl-ACPNADP+ oxidoreductase (EC 1.1.1.100), encoded by ERR1022364.contigs.RAST.CDS.778 or ERR1022364.contigs.RAST.CDS.3086 or ERR1022364.contigs.RAST.CDS.3646 or ERR1022364.contigs.RAST.CDS.3087. MetaNetX MNXR27642.
- 8-methyl-3-hydroxy-decanoyl-ACP -> 8-methyl-trans-dec-2-enoyl-ACP + Water in the cytoplasm. 8-methyl-3-hydroxy-decanoyl-ACP hydro-lyase (EC 4.2.1.59), no gene assigned. MetaNetX MNXR27643.
- 8-methyl-trans-dec-2-enoyl-ACP + proton + Nicotinamide adenine dinucleotide - reduced -> 8-methyl-decanoyl-ACP + Nicotinamide adenine dinucleotide in the cytoplasm. 8-methyl-trans-dec-2-enoyl-ACPNAD+ oxidoreductase (A-specific) (EC 1.3.1.9), encoded by ERR1022364.contigs.RAST.CDS.3073. MetaNetX MNXR27709.
- 8-methyl-decanoyl-ACP + proton + Malonyl-[acyl-carrier protein] -> 10-methyl-3-oxo-dodecanoyl-ACP + acyl carrier protein + Carbon dioxide in the cytoplasm. 8-methyl-decanoyl-ACPmalonyl-[acyl-carrier-protein] C-acyltransferase (decarboxylating) (EC 2.3.1.41), encoded by ERR1022364.contigs.RAST.CDS.1458 and (ERR1022364.contigs.RAST.CDS.3645 or ERR1022364.contigs.RAST.CDS.97). MetaNetX MNXR47557.
- 10-methyl-3-oxo-dodecanoyl-ACP + proton + Nicotinamide adenine dinucleotide phosphate - reduced <-> 10-methyl-3-hydroxy-dodecanoyl-ACP + Nicotinamide adenine dinucleotide phosphate in the cytoplasm. 10-methyl-3-oxo-dodecanoyl-ACPNADP+ oxidoreductase (EC 1.1.1.100), encoded by ERR1022364.contigs.RAST.CDS.3087 or ERR1022364.contigs.RAST.CDS.3646 or ERR1022364.contigs.RAST.CDS.3086 or ERR1022364.contigs.RAST.CDS.778. MetaNetX MNXR27646.
- 10-methyl-3-hydroxy-dodecanoyl-ACP -> 10-methyl-trans-dodec-2-enoyl-ACP + Water in the cytoplasm. 10-methyl-3-hydroxy-dodecanoyl-ACP hydro-lyase (EC 4.2.1.59), no gene assigned. MetaNetX MNXR27647.
- 10-methyl-trans-dodec-2-enoyl-ACP + proton + Nicotinamide adenine dinucleotide - reduced -> 10-methyl-dodecanoyl-ACP + Nicotinamide adenine dinucleotide in the cytoplasm. 10-methyl-trans-dodec-2-enoyl-ACPNAD+ oxidoreductase (A-specific) (EC 1.3.1.9), encoded by ERR1022364.contigs.RAST.CDS.3073. MetaNetX MNXR27710.
- 4-methyl-pentanoyl-ACP + proton + Malonyl-[acyl-carrier protein] -> 6-methyl-3-oxo-heptanoyl-ACP + acyl carrier protein + Carbon dioxide in the cytoplasm. 4-methyl-pentanoyl-ACPmalonyl-[acyl-carrier-protein] C-acyltransferase (decarboxylating) (EC 2.3.1.41), encoded by (ERR1022364.contigs.RAST.CDS.97 or ERR1022364.contigs.RAST.CDS.3645) and ERR1022364.contigs.RAST.CDS.1458. MetaNetX MNXR47569.
- 6-methyl-3-oxo-heptanoyl-ACP + proton + Nicotinamide adenine dinucleotide phosphate - reduced <-> 6-methyl-3-hydroxy-heptanoyl-ACP + Nicotinamide adenine dinucleotide phosphate in the cytoplasm. 6-methyl-3-oxo-heptanoyl-ACPNADP+ oxidoreductase (EC 1.1.1.100), encoded by ERR1022364.contigs.RAST.CDS.778 or ERR1022364.contigs.RAST.CDS.3086 or ERR1022364.contigs.RAST.CDS.3646 or ERR1022364.contigs.RAST.CDS.3087. MetaNetX MNXR27688.
- Butyryl-ACP (n-C4:0ACP) + proton + Malonyl-[acyl-carrier protein] -> 3-Oxohexanoyl-[acyl-carrier protein] + acyl carrier protein + Carbon dioxide in the cytoplasm. 3-oxoacyl-[acyl-carrier-protein] synthase (n-C6:0) (EC 2.3.1.41), encoded by ERR1022364.contigs.RAST.CDS.1458 and (ERR1022364.contigs.RAST.CDS.3645 or ERR1022364.contigs.RAST.CDS.97). MetaNetX MNXR81385.
- 3-Oxohexanoyl-[acyl-carrier protein] + proton + Nicotinamide adenine dinucleotide phosphate - reduced <-> (R)-3-Hydroxyhexanoyl-[acyl-carrier protein] + Nicotinamide adenine dinucleotide phosphate in the cytoplasm. 3-oxoacyl-[acyl-carrier-protein] reductase (n-C6:0) (EC 1.1.1.100), encoded by ERR1022364.contigs.RAST.CDS.3087 or ERR1022364.contigs.RAST.CDS.3646 or ERR1022364.contigs.RAST.CDS.3086 or ERR1022364.contigs.RAST.CDS.778. MetaNetX MNXR68190.
- (R)-3-Hydroxyhexanoyl-[acyl-carrier protein] -> Water + trans-Hex-2-enoyl-[acyl-carrier protein] in the cytoplasm. 3-hydroxyacyl-[acyl-carrier-protein] dehydratase (n-C6:0) (EC 4.2.1.59), no gene assigned. MetaNetX MNXR68177.
- proton + Nicotinamide adenine dinucleotide - reduced + trans-Hex-2-enoyl-[acyl-carrier protein] -> Hexanoyl-ACP (n-C6:0ACP) + Nicotinamide adenine dinucleotide in the cytoplasm. enoyl-[acyl-carrier-protein] reductase (NADH) (n-C6:0) (EC 1.3.1.9), encoded by ERR1022364.contigs.RAST.CDS.3073. MetaNetX MNXR68780.
- proton + Hexanoyl-ACP (n-C6:0ACP) + Malonyl-[acyl-carrier protein] -> 3-Oxooctanoyl-[acyl-carrier protein] + acyl carrier protein + Carbon dioxide in the cytoplasm. 3-oxoacyl-[acyl-carrier-protein] synthase (n-C8:0) (EC 2.3.1.41), encoded by ERR1022364.contigs.RAST.CDS.1458 and (ERR1022364.contigs.RAST.CDS.97 or ERR1022364.contigs.RAST.CDS.3645). MetaNetX MNXR81386.
- 3-Oxooctanoyl-[acyl-carrier protein] + proton + Nicotinamide adenine dinucleotide phosphate - reduced <-> (R)-3-Hydroxyoctanoyl-[acyl-carrier protein] + Nicotinamide adenine dinucleotide phosphate in the cytoplasm. 3-oxoacyl-[acyl-carrier-protein] reductase (n-C8:0) (EC 1.1.1.100), encoded by ERR1022364.contigs.RAST.CDS.3646 or ERR1022364.contigs.RAST.CDS.3087 or ERR1022364.contigs.RAST.CDS.778 or ERR1022364.contigs.RAST.CDS.3086. MetaNetX MNXR68191.
- (R)-3-Hydroxyoctanoyl-[acyl-carrier protein] -> Water + trans-Oct-2-enoyl-[acyl-carrier protein] in the cytoplasm. 3-hydroxyacyl-[acyl-carrier-protein] dehydratase (n-C8:0) (EC 4.2.1.59), no gene assigned. MetaNetX MNXR68178.
- proton + Nicotinamide adenine dinucleotide - reduced + trans-Oct-2-enoyl-[acyl-carrier protein] -> Nicotinamide adenine dinucleotide + Octanoyl-ACP (n-C8:0ACP) in the cytoplasm. enoyl-[acyl-carrier-protein] reductase (NADH) (n-C8:0) (EC 1.3.1.9), encoded by ERR1022364.contigs.RAST.CDS.3073. MetaNetX MNXR68782.
- 6-methyl-heptanoyl-ACP + proton + Malonyl-[acyl-carrier protein] -> 8-methyl-3-oxo-nonanoyl-ACP + acyl carrier protein + Carbon dioxide in the cytoplasm. 6-methyl-heptanoyl-ACPmalonyl-[acyl-carrier-protein] C-acyltransferase (decarboxylating) (EC 2.3.1.41), encoded by (ERR1022364.contigs.RAST.CDS.97 or ERR1022364.contigs.RAST.CDS.3645) and ERR1022364.contigs.RAST.CDS.1458. MetaNetX MNXR47570.
- 8-methyl-3-oxo-nonanoyl-ACP + proton + Nicotinamide adenine dinucleotide phosphate - reduced <-> 8-methyl-3-hydroxy-nonanoyl-ACP + Nicotinamide adenine dinucleotide phosphate in the cytoplasm. 8-methyl-3-oxo-nonanoyl-ACPNADP+ oxidoreductase (EC 1.1.1.100), encoded by ERR1022364.contigs.RAST.CDS.3086 or ERR1022364.contigs.RAST.CDS.778 or ERR1022364.contigs.RAST.CDS.3087 or ERR1022364.contigs.RAST.CDS.3646. MetaNetX MNXR27692.
- 8-methyl-nonanoyl-ACP + proton + Malonyl-[acyl-carrier protein] -> 10-methyl-3-oxo-undecanoyl-ACP + acyl carrier protein + Carbon dioxide in the cytoplasm. 8-methyl-nonanoyl-ACPmalonyl-[acyl-carrier-protein] C-acyltransferase (decarboxylating) (EC 2.3.1.41), encoded by ERR1022364.contigs.RAST.CDS.1458 and (ERR1022364.contigs.RAST.CDS.97 or ERR1022364.contigs.RAST.CDS.3645). MetaNetX MNXR47571.
- 10-methyl-3-oxo-undecanoyl-ACP + proton + Nicotinamide adenine dinucleotide phosphate - reduced <-> 10-methyl-3-hydroxy-undecanoyl-ACP + Nicotinamide adenine dinucleotide phosphate in the cytoplasm. 10-methyl-3-oxo-undecanoyl-ACPNADP+ oxidoreductase (EC 1.1.1.100), encoded by ERR1022364.contigs.RAST.CDS.3087 or ERR1022364.contigs.RAST.CDS.3646 or ERR1022364.contigs.RAST.CDS.3086 or ERR1022364.contigs.RAST.CDS.778. MetaNetX MNXR27696.
- Acetyl-ACP + proton + Malonyl-[acyl-carrier protein] -> acyl carrier protein + Acetoacetyl-ACP + Carbon dioxide in the cytoplasm. beta-ketoacyl-ACP synthase (EC 2.3.1.41), encoded by ERR1022364.contigs.RAST.CDS.1458 and (ERR1022364.contigs.RAST.CDS.97 or ERR1022364.contigs.RAST.CDS.3645). MetaNetX MNXR83172.
- Acetoacetyl-ACP + proton + Nicotinamide adenine dinucleotide phosphate - reduced <-> (3R)-3-Hydroxyacyl-[acyl-carrier protein] + Nicotinamide adenine dinucleotide phosphate in the cytoplasm. 3-oxoacyl-[acyl-carrier-protein] reductase (n-C4:0) (EC 1.1.1.100), encoded by ERR1022364.contigs.RAST.CDS.3646 or ERR1022364.contigs.RAST.CDS.3087 or ERR1022364.contigs.RAST.CDS.778 or ERR1022364.contigs.RAST.CDS.3086. MetaNetX MNXR74285.
- (3R)-3-Hydroxyacyl-[acyl-carrier protein] -> But-2-enoyl-[acyl-carrier protein] + Water in the cytoplasm. 3-hydroxyacyl-[acyl-carrier-protein] dehydratase (n-C4:0) (EC 4.2.1.59), no gene assigned. MetaNetX MNXR71008.
- But-2-enoyl-[acyl-carrier protein] + proton + Nicotinamide adenine dinucleotide - reduced -> Butyryl-ACP (n-C4:0ACP) + Nicotinamide adenine dinucleotide in the cytoplasm. enoyl-[acyl-carrier-protein] reductase (NADH) (n-C4:0) (EC 1.3.1.9), encoded by ERR1022364.contigs.RAST.CDS.3073.
- 12-methyl-trans-tridec-2-enoyl-ACP + proton + Nicotinamide adenine dinucleotide - reduced -> 12-methyl-tridecanoyl-ACP + Nicotinamide adenine dinucleotide in the cytoplasm. 12-methyl-trans-tridec-2-enoyl-ACPNAD+ oxidoreductase (A-specific) (EC 1.3.1.9), encoded by ERR1022364.contigs.RAST.CDS.3073. MetaNetX MNXR27723.
- 14-methyl-trans-pentadec-2-enoyl-ACP + proton + Nicotinamide adenine dinucleotide - reduced -> 14-methyl-pentadecanoyl-ACP + Nicotinamide adenine dinucleotide in the cytoplasm. 14-methyl-trans-pentadec-2-enoyl-ACPNAD+ oxidoreductase (A-specific) (EC 1.3.1.9), encoded by ERR1022364.contigs.RAST.CDS.3073. MetaNetX MNXR27724.
- 4-methyl-trans-pent-2-enoyl-ACP + proton + Nicotinamide adenine dinucleotide - reduced -> 4-methyl-pentanoyl-ACP + Nicotinamide adenine dinucleotide in the cytoplasm. 4-methyl-trans-pent-2-enoyl-ACPNAD+ oxidoreductase (A-specific) (EC 1.3.1.9), encoded by ERR1022364.contigs.RAST.CDS.3073. MetaNetX MNXR27719.
- 6-methyl-trans-hept-2-enoyl-ACP + proton + Nicotinamide adenine dinucleotide - reduced -> 6-methyl-heptanoyl-ACP + Nicotinamide adenine dinucleotide in the cytoplasm. 6-methyl-trans-hept-2-enoyl-ACPNAD+ oxidoreductase (A-specific) (EC 1.3.1.9), encoded by ERR1022364.contigs.RAST.CDS.3073. MetaNetX MNXR27720.
- 8-methyl-trans-non-2-enoyl-ACP + proton + Nicotinamide adenine dinucleotide - reduced -> 8-methyl-nonanoyl-ACP + Nicotinamide adenine dinucleotide in the cytoplasm. 8-methyl-trans-non-2-enoyl-ACPNAD+ oxidoreductase (A-specific) (EC 1.3.1.9), encoded by ERR1022364.contigs.RAST.CDS.3073. MetaNetX MNXR27721.
- ATP + Coenzyme A + tetradecanoate (n-C14:0) -> AMP + Diphosphate + Tetradecanoyl-CoA (n-C14:0CoA) in the cytoplasm. Fatty-Acid- Coenzyme A Ligase (Tetradecanoate) (EC 6.2.1.3), encoded by ERR1022364.contigs.RAST.CDS.934 or ERR1022364.contigs.RAST.CDS.2287 or ERR1022364.contigs.RAST.CDS.2326 or ERR1022364.contigs.RAST.CDS.3321 or ERR1022364.contigs.RAST.CDS.1148.
- ATP + Coenzyme A + Hexadecanoate (n-C16:0) -> AMP + Palmitoyl-CoA (n-C16:0CoA) + Diphosphate in the cytoplasm. C160 Fatty Acid Activation (EC 6.2.1.3), encoded by ERR1022364.contigs.RAST.CDS.3321 or ERR1022364.contigs.RAST.CDS.2326 or ERR1022364.contigs.RAST.CDS.2287 or ERR1022364.contigs.RAST.CDS.1148 or ERR1022364.contigs.RAST.CDS.934.
- ATP + Coenzyme A + Hexadecenoate (n-C16:1) <-> AMP + Hexadecenoyl-CoA (n-C16:1CoA) + Diphosphate in the cytoplasm. Fatty-Acid- Coenzyme A Ligase (Hexadecenoate), encoded by ERR1022364.contigs.RAST.CDS.1148 or ERR1022364.contigs.RAST.CDS.2326 or ERR1022364.contigs.RAST.CDS.3321 or ERR1022364.contigs.RAST.CDS.2287 or ERR1022364.contigs.RAST.CDS.934. MetaNetX MNXR99156.
- ATP + Coenzyme A + octadecanoate (n-C18:0) -> AMP + Diphosphate + Stearoyl-CoA (n-C18:0CoA) in the cytoplasm. C180 Fatty Acid Activation (EC 6.2.1.3), encoded by ERR1022364.contigs.RAST.CDS.934 or ERR1022364.contigs.RAST.CDS.1148 or ERR1022364.contigs.RAST.CDS.3321 or ERR1022364.contigs.RAST.CDS.2326 or ERR1022364.contigs.RAST.CDS.2287.
- ATP + Coenzyme A + octadecenoate (n-C18:1) -> AMP + Octadecenoyl-CoA (n-C18:1CoA) + Diphosphate in the cytoplasm. C181 Fatty Acid Activation (EC 6.2.1.3), encoded by ERR1022364.contigs.RAST.CDS.934 or ERR1022364.contigs.RAST.CDS.2326 or ERR1022364.contigs.RAST.CDS.3321 or ERR1022364.contigs.RAST.CDS.2287 or ERR1022364.contigs.RAST.CDS.1148.
- ATP + Coenzyme A + Fatty acid (Anteiso-C15:0) <-> fa4coa,Anteiso-C15:0 CoA Anteisopentadecanoyl-CoA + AMP + Diphosphate in the cytoplasm. fatty-acid--CoA ligase (ANTEISO15) (EC 6.2.1.3), encoded by ERR1022364.contigs.RAST.CDS.934 or ERR1022364.contigs.RAST.CDS.3321 or ERR1022364.contigs.RAST.CDS.2326 or ERR1022364.contigs.RAST.CDS.2287 or ERR1022364.contigs.RAST.CDS.1148. MetaNetX MNXR27602.
- ATP + Coenzyme A + Fatty acid (Anteiso-C17:0) <-> fa12coa,Anteiso-C17:0 CoA Anteisoheptadecanoyl-CoA + AMP + Diphosphate in the cytoplasm. fatty-acid--CoA ligase (ANTEISO17) (EC 6.2.1.3), encoded by ERR1022364.contigs.RAST.CDS.934 or ERR1022364.contigs.RAST.CDS.1148 or ERR1022364.contigs.RAST.CDS.2287 or ERR1022364.contigs.RAST.CDS.2326 or ERR1022364.contigs.RAST.CDS.3321. MetaNetX MNXR27605.
- ATP + Coenzyme A + Fatty acid (Iso-C14:0) <-> AMP + fa1coa,Iso-C14:0 CoA Isotetradecanoyl-CoA + Diphosphate in the cytoplasm. fatty-acid--CoA ligase (ISO14) (EC 6.2.1.3), encoded by ERR1022364.contigs.RAST.CDS.934 or ERR1022364.contigs.RAST.CDS.1148 or ERR1022364.contigs.RAST.CDS.2287 or ERR1022364.contigs.RAST.CDS.3321 or ERR1022364.contigs.RAST.CDS.2326. MetaNetX MNXR27601.
- ATP + Coenzyme A + Fatty acid (Iso-C15:0) <-> AMP + fa3coa,Iso-C15:0 CoA Isopentadecanoyl-CoA + Diphosphate in the cytoplasm. fatty-acid--CoA ligase (ISO15) (EC 6.2.1.3), encoded by ERR1022364.contigs.RAST.CDS.3321 or ERR1022364.contigs.RAST.CDS.2326 or ERR1022364.contigs.RAST.CDS.2287 or ERR1022364.contigs.RAST.CDS.1148 or ERR1022364.contigs.RAST.CDS.934. MetaNetX MNXR27603.
- ATP + Coenzyme A + Fatty acid (iso-C16:0) <-> AMP + fa6coa,Iso-C16:0 CoA Isohexadecanoyl-CoA + Diphosphate in the cytoplasm. fatty-acid--CoA ligase (ISO16) (EC 6.2.1.3), encoded by ERR1022364.contigs.RAST.CDS.1148 or ERR1022364.contigs.RAST.CDS.2287 or ERR1022364.contigs.RAST.CDS.2326 or ERR1022364.contigs.RAST.CDS.3321 or ERR1022364.contigs.RAST.CDS.934. MetaNetX MNXR27604.
- ATP + Coenzyme A + Fatty acid (Iso-C17:0) <-> AMP + fa11coa, Iso-C17:0 CoA Isoheptadecanoyl-CoA + Diphosphate in the cytoplasm. fatty-acid--CoA ligase (ISO17) (EC 6.2.1.3), encoded by ERR1022364.contigs.RAST.CDS.934 or ERR1022364.contigs.RAST.CDS.3321 or ERR1022364.contigs.RAST.CDS.2326 or ERR1022364.contigs.RAST.CDS.2287 or ERR1022364.contigs.RAST.CDS.1148. MetaNetX MNXR27606.